One subsystem of AGORA2 Parabacteroides distasonis ERR1022415, a genome-scale metabolic model of Parabacteroides distasonis ERR1022415, version 2.01: 13 reactions and 11 genes.
Reactions are grouped by the subsystem they have in other AGORA2 strains.

reaction | equation | compartment | EC | gene rule | PMID
ATP phosphoribosyltransferase | ATP + 5-Phospho-alpha-D-ribose 1-diphosphate → Diphosphate + 1-(5-Phosphoribosyl)-ATP | cytoplasm | 2.4.2.17 | ERR1022415.contigs.RAST.CDS.1368 | -
phosphoribosyl-ATP pyrophosphatase | H2O + 1-(5-Phosphoribosyl)-ATP → H+ + Diphosphate + 1-(5-Phosphoribosyl)-AMP | cytoplasm | 3.6.1.31 | ERR1022415.contigs.RAST.CDS.933 and ERR1022415.contigs.RAST.CDS.933 | -
phosphoribosyl-AMP cyclohydrolase | H2O + 1-(5-Phosphoribosyl)-AMP → 1-(5-Phosphoribosyl)-5-[(5-phosphoribosylamino)methylideneamino]imidazole-4-carboxamide | cytoplasm | 3.5.4.19 | ERR1022415.contigs.RAST.CDS.933 and ERR1022415.contigs.RAST.CDS.933 | -
1-(5-phosphoribosyl)-5-[(5-phosphoribosylamino)methylideneamino)imidazole-4-carboxamide isomerase | 1-(5-Phosphoribosyl)-5-[(5-phosphoribosylamino)methylideneamino]imidazole-4-carboxamide ⇌ 5-[(5-phospho-1-deoxyribulos-1-ylamino)methylideneamino]-1-(5-phosphoribosyl)imidazole-4-carboxamide | cytoplasm | 5.3.1.16 | ERR1022415.contigs.RAST.CDS.935 | -
Imidazole-glycerol-3-phosphate synthase | L-glutamine + 5-[(5-phospho-1-deoxyribulos-1-ylamino)methylideneamino]-1-(5-phosphoribosyl)imidazole-4-carboxamide → 5-Amino-1-(5-Phospho-D-ribosyl)imidazole-4-carboxamide + D-erythro-1-(Imidazol-4-yl)glycerol 3-phosphate + L-glutamate + H+ | cytoplasm | 2.4.2.- | ERR1022415.contigs.RAST.CDS.934 and ERR1022415.contigs.RAST.CDS.936 | -
imidazoleglycerol-phosphate dehydratase | D-erythro-1-(Imidazol-4-yl)glycerol 3-phosphate → H2O + 3-(Imidazol-4-yl)-2-oxopropyl phosphate | cytoplasm | 4.2.1.19 | ERR1022415.contigs.RAST.CDS.1371 | -
Histidinol-phosphate aminotransferase (EC 2.6.1.9) | 2-Oxoglutarate + L-Histidinol phosphate ⇌ L-glutamate + 3-(Imidazol-4-yl)-2-oxopropyl phosphate | cytoplasm | 2.6.1.9 | ERR1022415.contigs.RAST.CDS.1370 and unknown gene | -
histidinol-phosphatase | H2O + L-Histidinol phosphate → L-Histidinol + phosphate | cytoplasm | 3.1.3.15 | ERR1022415.contigs.RAST.CDS.1371 | -
L-histidinol:NAD+ oxidoreductase | L-Histidinol + NAD+ ⇌ H+ + L-Histidinal + NADH | cytoplasm | - | ERR1022415.contigs.RAST.CDS.1369 | -
L-histidinal:NAD+ oxidoreductase | H2O + L-Histidinal + NAD+ → 2 H+ + L-histidine + NADH | cytoplasm | - | ERR1022415.contigs.RAST.CDS.1369 | -
Histidase | L-histidine → Ammonium + Urocanate | cytoplasm | 4.3.1.3 | ERR1022415.contigs.RAST.CDS.325 | -
Urocanase | H2O + Urocanate → 4-Imidazolone-5-propanoate | cytoplasm | 4.2.1.49 | ERR1022415.contigs.RAST.CDS.321 | -
Imidazolonepropionase | 4-Imidazolone-5-propanoate + H2O → N-Formimidoyl-L-glutamate + H+ | cytoplasm | 3.5.2.7 | ERR1022415.contigs.RAST.CDS.323 | -

Subsystem: Histidine metabolism